2172536.3 (emmamglass/ProbioticsAndWomensHealth): Starch and sucrose metabolism
Organism: Solilutibacter oculi
7 reactions and 7 genes.
The model file names no subsystems; reactions are grouped by the subsystem or pathway that their identifiers have in BiGG, VMH, KEGG or MetaCyc, so a group may be only a fragment of its pathway.
Identifiers like nhl:Nhal_2558 are KEGG genes, often of other species, which seem to stand in for this genome's matching genes.

- 6-Phosphosucrose + H2O => Sucrose + Phosphate in the cytosol. Sucrose-Phosphatase (EC 3.1.3.24), encoded by nhl:Nhal_2558.
- Brachiose + H2O <=> beta-D-Glucose + ALPHA-D-GLUCOSE in the cytosol. Isomaltose 6-alpha-D-glucanohydrolase (EC 3.2.1.10), encoded by acm:AciX9_0202.
- CELB + H2O <=> 2 beta-D-Glucose in the cytosol. Cellobiose Glucohydrolase (EC 3.2.1.21), encoded by pzu:PHZ_p0098.
- ADPglucose + ALPHA-D-GLUCOSE <=> TRHL + ADP in the cytosol. ADP-glucose: D-glucose 1-alpha-D-glucosyltransferase (EC 2.4.1.245), encoded by sfu:Sfum_2348.
- UDPglucuronate <=> UDPgalacturonate in the cytosol. UDP glucuronic epimerase (EC 5.1.3.6), encoded by lue:DCD74_10575 or deo:CAY53_10930.
- H+ + UDPglucuronate => UDP-xylose + CO2 in the cytosol. Udp-Glucuronate Decarboxylase (EC 4.1.1.35), encoded by lue:DCD74_08515.
- D-Glucoside + H2O <=> D-Glucose + ROH in the cytosol. D-Glucoside glucohydrolase (EC 3.2.1.21), encoded by pzu:PHZ_p0098.